# Glycosylphosphatidylinositol (GPI)-anchor biosynthesis - Microplitis demolitor
KEGG pathway mdl00563
Organism: Microplitis demolitor (Eukaryotes > Animals > Insects > Hymenoptera)
Projected from a reference pathway through KEGG orthologs, so not all of it need apply to this organism.
Class: Metabolism > Glycan biosynthesis and metabolism

Cell surface proteins can be attached to the cell membrane via the glycolipid structure called glycosylphosphatidylinositol (GPI) anchor. Hundreds of GPI-anchored proteins have been identified in many eukaryotes ranging from protozoa and fungi to mammals. All protein-linked GPI anchors share a common core structure, characterized by the substructure Man (a1-4) GlcN (a1-6) myo-inositol-1P-lipid. Biosynthesis of GPI anchors proceeds in three stages: (i) preassembly of a GPI precursor in the ER membrane, (ii) attachment of the GPI to the C-terminus of a newly synthesized protein in the lumen of the ER, and (iii) lipid remodeling and/or carbohydrate side-chain modifications in the ER and the Golgi. Defects of GPI anchor biosynthesis gene result in a genetic disorder, paroxysmal nocturnal hemoglobinuria.

## Reactions
1-Phosphatidyl-D-myo-inositol => (GlcNAc)1 (Ino-P)1. UDP-N-acetyl-D-glucosamine + 1-Phosphatidyl-D-myo-inositol <=> UDP + G00143 (R05916, EC 2.4.1.198). Catalysed by phosphatidylinositol N-acetylglucosaminyltransferase subunit A: PIG-A (103580009); phosphatidylinositol N-acetylglucosaminyltransferase subunit C: PIG-C (103568653).

## Modules complete in this genome
GPI-anchor remodeling (M00983)
